Protein translocation > nucleus > nucleocytoplasmic transport > nuclear pore complex (NPC) > linker subcomplex > scaffold nucleoporin (NUP88)
Brachypodium distachyon, MapMan bin assignment (PLAZA 5.0)

Identifier: 23.5.1.1.3.2
Parent bin: Protein translocation > nucleus > nucleocytoplasmic transport > nuclear pore complex (NPC) > linker subcomplex

Genes assigned to this bin (1):
- LOC100822200 (nuclear pore complex protein NUP88)
